Fatty Acid Metabolism in Lactobacillus equi DSM 15833 JCM 10991
Subsystem of EMBL GEMs Lactobacillus equi DSM 15833 JCM 10991, a genome-scale metabolic model of Lactobacillus equi DSM 15833 JCM 10991. It holds 5 reactions.
The model file names no subsystems; reactions are grouped by the subsystem or pathway that their identifiers have in BiGG, VMH, KEGG or MetaCyc, so a group may be only a fragment of its pathway.

reaction | equation | compartment | EC | gene rule | PMID
FAO1: Fatty acid oxidation (tetradecanoate) | ATP + 7 CoA + 6 FAD + 6 H2O + 6 NAD+ + Tetradecanoate (n-C14:0) → 7 Acetyl-CoA + AMP + 6 FADH2 + 6 H+ + 6 NADH + Diphosphate | cytosol | - | - | -
FAO10 | ATP + 9 CoA + 7 FAD + 8 H2O + 8 NAD+ + Octadecenoate (n-C18:1) → 9 Acetyl-CoA + AMP + 7 FADH2 + 8 H+ + 8 NADH + Diphosphate | cytosol | - | - | -
FAO11 | ATP + 8 CoA + 6 FAD + 7 H2O + Hexadecenoate (n-C16:1) + 7 NAD+ → 8 Acetyl-CoA + AMP + 6 FADH2 + 7 H+ + 7 NADH + Diphosphate | cytosol | - | - | -
FAO2: Fatty acid oxidation (n-C16:0) | ATP + 8 CoA + 7 FAD + 7 H2O + Hexadecanoate (n-C16:0) + 7 NAD+ → 8 Acetyl-CoA + AMP + 7 FADH2 + 7 H+ + 7 NADH + Diphosphate | cytosol | - | - | -
FAO3: Fatty acid oxidation (octadecanoate) | ATP + 9 CoA + 8 FAD + 8 H2O + 8 NAD+ + Octadecanoate (n-C18:0) → 9 Acetyl-CoA + AMP + 8 FADH2 + 8 H+ + 8 NADH + Diphosphate | cytosol | - | - | -